Citrate cycle (TCA cycle) - Chlamydia psittaci 6BC
KEGG pathway chp00020
Organism: Chlamydia psittaci 6BC (Prokaryotes > Bacteria > Chlamydiota > Chlamydia)
The steps and any description are KEGG's general ones. This genome's genes are matched to them by orthology.
Class: Metabolism > Carbohydrate metabolism

The citrate cycle (TCA cycle, Krebs cycle) is an important aerobic pathway for the final steps of the oxidation of carbohydrates and fatty acids. The cycle starts with acetyl-CoA, the activated form of acetate, derived from glycolysis and pyruvate oxidation for carbohydrates and from beta oxidation of fatty acids. The two-carbon acetyl group in acetyl-CoA is transferred to the four-carbon compound of oxaloacetate to form the six-carbon compound of citrate. In a series of reactions two carbons in citrate are oxidized to CO2 and the reaction pathway supplies NADH for use in the oxidative phosphorylation and other metabolic processes. The pathway also supplies important precursor metabolites including 2-oxoglutarate. At the end of the cycle the remaining four-carbon part is transformed back to oxaloacetate. According to the genome sequence data, many organisms seem to lack genes for the full cycle, but contain genes for specific segments.

## Citrate cycle, second carbon oxidation, 2-oxoglutarate => oxaloacetate (module M00011, complete in this genome)
1. 2-Oxoglutarate + Enzyme N6-(lipoyl)lysine => [Dihydrolipoyllysine-residue succinyltransferase] S-succinyldihydrolipoyllysine. 2-Oxoglutarate + Thiamin diphosphate <=> 3-Carboxy-1-hydroxypropyl-ThPP + CO2 (R00621, EC 1.2.4.2). Catalysed by 2-oxoglutarate dehydrogenase E1 component: sucA (CPSIT_0455). Then: 3-Carboxy-1-hydroxypropyl-ThPP + Enzyme N6-(lipoyl)lysine <=> [Dihydrolipoyllysine-residue succinyltransferase] S-succinyldihydrolipoyllysine + Thiamin diphosphate (R03316, EC 1.2.4.2). Catalysed by 2-oxoglutarate dehydrogenase E1 component: sucA. Alternatively: 2-Oxoglutarate + Enzyme N6-(lipoyl)lysine <=> [Dihydrolipoyllysine-residue succinyltransferase] S-succinyldihydrolipoyllysine + CO2 (R01700, EC 1.2.4.2). Catalysed by 2-oxoglutarate dehydrogenase E1 component: sucA.
2. [Dihydrolipoyllysine-residue succinyltransferase] S-succinyldihydrolipoyllysine <=> Succinyl-CoA + Enzyme N6-(dihydrolipoyl)lysine. Succinyl-CoA + Enzyme N6-(dihydrolipoyl)lysine <=> CoA + [Dihydrolipoyllysine-residue succinyltransferase] S-succinyldihydrolipoyllysine (R02570, EC 2.3.1.61). Catalysed by 2-oxoglutarate dehydrogenase E2 component (dihydrolipoamide succinyltransferase): CPSIT_0244, sucB (CPSIT_0456).
3. Enzyme N6-(dihydrolipoyl)lysine <=> Enzyme N6-(lipoyl)lysine. Enzyme N6-(dihydrolipoyl)lysine + NAD+ <=> Enzyme N6-(lipoyl)lysine + NADH + H+ (R07618, EC 1.8.1.4). Catalysed by dihydrolipoyl dehydrogenase: lpdA (CPSIT_0989).
4. Succinyl-CoA <=> Succinate. ATP + Succinate + CoA <=> ADP + Orthophosphate + Succinyl-CoA (R00405, EC 6.2.1.5). Catalysed by succinyl-CoA synthetase alpha subunit: CPSIT_0832; succinyl-CoA synthetase beta subunit: CPSIT_0833.
5. Succinate <=> Fumarate. Quinone + Succinate <=> Hydroquinone + Fumarate (R02164, EC 1.3.5.1). Catalysed by succinate dehydrogenase flavoprotein subunit: CPSIT_1027; succinate dehydrogenase iron-sulfur subunit: CPSIT_1026; succinate dehydrogenase cytochrome b subunit: CPSIT_1028.
6. Fumarate <=> (S)-Malate. (S)-Malate <=> Fumarate + H2O (R01082, EC 4.2.1.2). Catalysed by fumarate hydratase, class II: fumC (CPSIT_0794).
7. (S)-Malate <=> Oxaloacetate. (S)-Malate + NAD+ <=> Oxaloacetate + NADH + H+ (R00342, EC 1.1.1.37). Catalysed by malate dehydrogenase: CPSIT_0779.

## Pyruvate oxidation, pyruvate => acetyl-CoA (module M00307, complete in this genome)
1. Pyruvate + Thiamin diphosphate => 2-(alpha-Hydroxyethyl)thiamine diphosphate. Pyruvate + Thiamin diphosphate <=> 2-(alpha-Hydroxyethyl)thiamine diphosphate + CO2 (R00014, EC 1.2.4.1). Catalysed by pyruvate dehydrogenase E1 component subunit alpha: pdhA (CPSIT_0518); pyruvate dehydrogenase E1 component subunit beta: pdhB (CPSIT_0517).
2. 2-(alpha-Hydroxyethyl)thiamine diphosphate + Enzyme N6-(lipoyl)lysine <=> [Dihydrolipoyllysine-residue acetyltransferase] S-acetyldihydrolipoyllysine + Thiamin diphosphate (R03270, EC 1.2.4.1). Catalysed by pyruvate dehydrogenase E1 component subunit alpha: pdhA; pyruvate dehydrogenase E1 component subunit beta: pdhB.
3. [Dihydrolipoyllysine-residue acetyltransferase] S-acetyldihydrolipoyllysine <=> Acetyl-CoA + Enzyme N6-(dihydrolipoyl)lysine. Acetyl-CoA + Enzyme N6-(dihydrolipoyl)lysine <=> CoA + [Dihydrolipoyllysine-residue acetyltransferase] S-acetyldihydrolipoyllysine (R02569, EC 2.3.1.12). Catalysed by pyruvate dehydrogenase E2 component (dihydrolipoyllysine-residue acetyltransferase): CPSIT_0516.
  Alternative to steps 1-3: Pyruvate => Acetyl-CoA. Pyruvate + CoA + NAD+ <=> Acetyl-CoA + CO2 + NADH + H+ (R00209, EC 1.2.1.104). Catalysed by pyruvate dehydrogenase E1 component subunit alpha: pdhA; pyruvate dehydrogenase E1 component subunit beta: pdhB; dihydrolipoyl dehydrogenase: lpdA; pyruvate dehydrogenase E2 component (dihydrolipoyllysine-residue acetyltransferase): CPSIT_0516.
4. Enzyme N6-(dihydrolipoyl)lysine <=> Enzyme N6-(lipoyl)lysine. Reaction R07618 (lpdA), as in step 3 of module M00011.

## Further reactions
  Oxaloacetate => Phosphoenolpyruvate. GTP + Oxaloacetate <=> GDP + Phosphoenolpyruvate + CO2 (R00431, EC 4.1.1.32). Catalysed by phosphoenolpyruvate carboxykinase (GTP): CPSIT_0970.
  Oxaloacetate => Phosphoenolpyruvate. ITP + Oxaloacetate <=> IDP + Phosphoenolpyruvate + CO2 (R00726, EC 4.1.1.32). Catalysed by phosphoenolpyruvate carboxykinase (GTP): CPSIT_0970.

## Compounds on the reference map, across all species
Pyruvate; Acetyl-CoA; 2-Oxoglutarate; Oxaloacetate; Succinate; Thiamin diphosphate; Phosphoenolpyruvate; Succinyl-CoA; Fumarate; (S)-Malate; Citrate; Isocitrate; cis-Aconitate; 2-(alpha-Hydroxyethyl)thiamine diphosphate; Oxalosuccinate; 3-Carboxy-1-hydroxypropyl-ThPP; Enzyme N6-(lipoyl)lysine; Enzyme N6-(dihydrolipoyl)lysine; [Dihydrolipoyllysine-residue succinyltransferase] S-succinyldihydrolipoyllysine; [Dihydrolipoyllysine-residue acetyltransferase] S-acetyldihydrolipoyllysine

## Modules complete in this genome
  Citrate cycle, second carbon oxidation, 2-oxoglutarate => oxaloacetate (M00011)
  Pyruvate oxidation, pyruvate => acetyl-CoA (M00307)

## Related pathways
  Glycolysis / Gluconeogenesis; Fatty acid biosynthesis; Oxidative phosphorylation; Alanine, aspartate and glutamate metabolism; Valine, leucine and isoleucine degradation; D-Amino acid metabolism; Glyoxylate and dicarboxylate metabolism
